Organism: Cronobacter turicensis z3032. Proteins placed by automatic annotation (unreviewed entries).

Sub-pathway: 2-hydroxy-3-oxobutyl phosphate from D-ribulose 5-phosphate
Step 1 of 1: 3,4-dihydroxy-2-butanone-4-phosphate synthase (EC 4.1.99.12). Genes: ribB (Ctu_35180, C9Y0C4)
  D-ribulose 5-phosphate = (2S)-2-hydroxy-3-oxobutyl phosphate + formate + H(+) [RHEA:18457]

Sub-pathway: 5-amino-6-(D-ribitylamino)uracil from GTP
Step 1 of 4: GTP cyclohydrolase II (EC 3.5.4.25). Genes: ribA (Ctu_23440, C9XTM9)
  GTP + 4 H2O = 2,5-diamino-6-hydroxy-4-(5-phosphoribosylamino)-pyrimidine + formate + 2 phosphate + 3 H(+) [RHEA:23704]
Step 2 of 4: diaminohydroxyphosphoribosylaminopyrimidine deaminase (EC 3.5.4.26); 5-amino-6-(5-phosphoribosylamino)uracil reductase (EC 1.1.1.193). Genes: ribD (Ctu_09910, C9XX76)
  2,5-diamino-6-hydroxy-4-(5-phosphoribosylamino)-pyrimidine + H2O + H(+) = 5-amino-6-(5-phospho-D-ribosylamino)uracil + NH4(+) [RHEA:21868]
  5-amino-6-(5-phospho-D-ribitylamino)uracil + NADP(+) = 5-amino-6-(5-phospho-D-ribosylamino)uracil + NADPH + H(+) [RHEA:17845]

Sub-pathway: riboflavin from 2-hydroxy-3-oxobutyl phosphate and 5-amino-6-(D-ribitylamino)uracil
Step 1 of 2: 6,7-dimethyl-8-ribityllumazine synthase (EC 2.5.1.78). Genes: ribH (Ctu_09920, C9XX77)
  (2S)-2-hydroxy-3-oxobutyl phosphate + 5-amino-6-(D-ribitylamino)uracil = 6,7-dimethyl-8-(1-D-ribityl)lumazine + phosphate + 2 H2O + H(+) [RHEA:26152]
Step 2 of 2: riboflavin synthase (EC 2.5.1.9). Genes: ribE (Ctu_19690, C9Y3J7)
  2 6,7-dimethyl-8-(1-D-ribityl)lumazine + H(+) = 5-amino-6-(D-ribitylamino)uracil + riboflavin [RHEA:20772]

Pathway: riboflavin biosynthesis (cofactor biosynthesis) in Cronobacter turicensis z3032.
